Pathway: Propanoate metabolism - Qipengyuania citrea
KEGG pathway qci00640
Organism: Qipengyuania citrea (Prokaryotes > Bacteria > Alphaproteobacteria > Qipengyuania)
Projected from a reference pathway through KEGG orthologs, so not all of it need apply to this organism.
Class: Metabolism > Carbohydrate metabolism

Propanoyl-CoA metabolism, propanoyl-CoA => succinyl-CoA (module M00741, complete in this genome):
(1) Propanoyl-CoA => (S)-Methylmalonyl-CoA. ATP + Propanoyl-CoA + HCO3- <=> ADP + Orthophosphate + (S)-Methylmalonyl-CoA (R01859, EC 6.4.1.3). Catalysed by propionyl-CoA carboxylase alpha subunit: NCF85_04570; propionyl-CoA carboxylase beta subunit: NCF85_04535.
(2) (S)-Methylmalonyl-CoA <=> (R)-Methylmalonyl-CoA. (R)-Methylmalonyl-CoA <=> (S)-Methylmalonyl-CoA (R02765, EC 5.1.99.1). Catalysed by methylmalonyl-CoA/ethylmalonyl-CoA epimerase: mce (NCF85_04540).
(3) (R)-Methylmalonyl-CoA <=> Succinyl-CoA (R00833, EC 5.4.99.2). Catalysed by methylmalonyl-CoA mutase: scpA (NCF85_04555).

Further reactions:
  Propenoyl-CoA <=> 3-Hydroxypropionyl-CoA. 3-Hydroxypropionyl-CoA <=> Propenoyl-CoA + H2O (R03045, EC 4.2.1.17). Catalysed by enoyl-CoA hydratase: NCF85_01085.
  3-Oxopropanoate => Acetyl-CoA. 3-Oxopropanoate + CoA + NAD+ <=> Acetyl-CoA + CO2 + NADH + H+ (R00705, EC 1.2.1.18, 1.2.1.27). Catalysed by malonate-semialdehyde dehydrogenase (acetylating) / methylmalonate-semialdehyde dehydrogenase: NCF85_01125.
  3-Oxopropanoate => Acetyl-CoA. 3-Oxopropanoate + CoA + NADP+ <=> Acetyl-CoA + CO2 + NADPH + H+ (R00706, EC 1.2.1.18). Catalysed by malonate-semialdehyde dehydrogenase (acetylating) / methylmalonate-semialdehyde dehydrogenase: NCF85_01125.
  (Z)-But-2-ene-1,2,3-tricarboxylate <=> (2S,3R)-3-Hydroxybutane-1,2,3-tricarboxylate. (2S,3R)-3-Hydroxybutane-1,2,3-tricarboxylate <=> (Z)-But-2-ene-1,2,3-tricarboxylate + H2O (R04425, EC 4.2.1.99). Catalysed by aconitate hydratase A / 2-methylisocitrate dehydratase: acnA (NCF85_11425).
  (2S,3R)-3-Hydroxybutane-1,2,3-tricarboxylate <=> Succinate. (2S,3R)-3-Hydroxybutane-1,2,3-tricarboxylate <=> Pyruvate + Succinate (R00409, EC 4.1.3.30). Catalysed by isocitrate/methylisocitrate lyase: NCF85_05015.
  Propanoyl-CoA <=> Propionyladenylate. Propionyladenylate + CoA <=> AMP + Propanoyl-CoA (R00926, EC 6.2.1.1). Catalysed by acetyl-CoA synthetase: acs (NCF85_04855).
  Propionyladenylate <=> Propanoate. ATP + Propanoate <=> Diphosphate + Propionyladenylate (R01354, EC 6.2.1.1). Catalysed by acetyl-CoA synthetase: acs.
  Thiamin diphosphate + 2-Oxobutanoate => 2-(alpha-Hydroxypropyl)thiamine diphosphate. 2-Oxobutanoate + Thiamin diphosphate <=> 2-(alpha-Hydroxypropyl)thiamine diphosphate + CO2 (R10996, EC 1.2.4.4). Catalysed by 2-oxoisovalerate dehydrogenase E1 component subunit alpha: NCF85_04885; 2-oxoisovalerate dehydrogenase E1 component subunit beta: NCF85_04890.
  2-(alpha-Hydroxypropyl)thiamine diphosphate + Enzyme N6-(lipoyl)lysine <=> Enzyme N6-(S-propyldihydrolipoyl)lysine + Thiamin diphosphate (R10997, EC 1.2.4.4). Catalysed by 2-oxoisovalerate dehydrogenase E1 component subunit alpha: NCF85_04885; 2-oxoisovalerate dehydrogenase E1 component subunit beta: NCF85_04890.
  Enzyme N6-(S-propyldihydrolipoyl)lysine => Enzyme N6-(dihydrolipoyl)lysine + Propanoyl-CoA. Propanoyl-CoA + Enzyme N6-(dihydrolipoyl)lysine <=> CoA + Enzyme N6-(S-propyldihydrolipoyl)lysine (R10998, EC 2.3.1.168). Catalysed by 2-oxoisovalerate dehydrogenase E2 component (dihydrolipoyl transacylase): NCF85_04895.
  Enzyme N6-(dihydrolipoyl)lysine => Enzyme N6-(lipoyl)lysine. Enzyme N6-(dihydrolipoyl)lysine + NAD+ <=> Enzyme N6-(lipoyl)lysine + NADH + H+ (R07618, EC 1.8.1.4). Catalysed by dihydrolipoyl dehydrogenase: lpdA (NCF85_04150), lpdA (NCF85_06165).
  Acetyl-CoA => Malonyl-CoA. ATP + Acetyl-CoA + HCO3- <=> ADP + Orthophosphate + Malonyl-CoA (R00742, EC 6.4.1.2). Catalysed by acetyl-CoA carboxylase, biotin carboxylase subunit: accC (NCF85_09070); acetyl-CoA carboxylase carboxyl transferase subunit alpha: NCF85_04605; acetyl-CoA carboxylase carboxyl transferase subunit beta: accD (NCF85_07575); acetyl-CoA carboxylase biotin carboxyl carrier protein: accB (NCF85_09065).
  (S)-Methylmalonate semialdehyde => Propanoyl-CoA. (S)-Methylmalonate semialdehyde + CoA + NAD+ <=> Propanoyl-CoA + CO2 + NADH + H+ (R00935, EC 1.2.1.27). Catalysed by malonate-semialdehyde dehydrogenase (acetylating) / methylmalonate-semialdehyde dehydrogenase: NCF85_01125.
  Succinate <=> Succinyl-CoA. ATP + Succinate + CoA <=> ADP + Orthophosphate + Succinyl-CoA (R00405, EC 6.2.1.5). Catalysed by succinyl-CoA synthetase alpha subunit: sucD (NCF85_04165); succinyl-CoA synthetase beta subunit: sucC (NCF85_14370).

Modules complete in this genome:
  Propanoyl-CoA metabolism, propanoyl-CoA => succinyl-CoA (M00741)
